EMBL GEMs Hylemonella gracilis ATCC 19624: Carbohydrates and related molecules
Organism: Hylemonella gracilis ATCC 19624
8 reactions and 4 genes.
The model file names no subsystems; reactions are grouped by the subsystem or pathway that their identifiers have in BiGG, VMH, KEGG or MetaCyc, so a group may be only a fragment of its pathway.

1. Aldehyde dehydrogenase  aminoacetaldehyde  NAD (ALDD31_1)
   H2O + NAD+ + Aminoacetaldehyde => Glycine + H+ + NADH  (cytosol)

2. Aldehyde dehydrogenase  hexanal  NAD (ALDD6), EC 1.2.1.3, 1.2.1.36, 1.2.1.48
   H2O + NAD+ + Hexanal => 2 H+ + Hexanoate (n-C6:0) + NADH  (cytosol)

3. Arabinose reductase (ARABRr), EC 1.1.1.2, 1.1.1.21
   L-Arabinose + H+ + NADPH <=> NADP+ + L Arabinitol  (cytosol)
   Genes: WP_006297571.1

4. FORAMD, EC 3.5.1.49
   H2O + Formamide => Formate + Ammonium  (cytosol)
   Genes: WP_006296379.1

5. Galactarate dehydratase (GALCTD_1), EC 4.2.1.42
   D Galactarate => H2O + 5 Dehydro 4 deoxy D glucarate  (cytosol)
   Genes: WP_039852121.1

6. 5 dehydro 4 deoxyglucarate aldolase (GLCRAL_1), EC 4.1.2.20
   5 Dehydro 4 deoxy D glucarate => Pyruvate + 2 Hydroxy 3 oxopropanoate  (cytosol)

7. 2 hydroxy 3 oxopropionate reductase  NAD (HOXPRx), EC 1.1.1, 1.1.1.60
   (R)-Glycerate + NAD+ <=> H+ + NADH + 2 Hydroxy 3 oxopropanoate  (cytosol)

8. Glucarate dehydratase (GLCRD_1), EC 4.2.1.40
   D-Glucarate => H2O + 5 Dehydro 4 deoxy D glucarate  (cytosol)
   Genes: WP_006296469.1

Genes: WP_006297571.1, WP_006296379.1, WP_039852121.1, WP_006296469.1